Target: Nlrp1b
Organism: Rattus norvegicus (translated from human by orthology)
Identifier: M0R4T2

Regulation collected from pathway and interaction resources:
1. A6KQJ8 inhibits Nlrp1b [HINT, HPRD, InnateDB, IntAct, Macrophage; PMID 17418785, 18511561, 15107016, 21252346, 11051551, 11432859, 11536016, 12191486, 15383541]
2. Cop1 inhibits Nlrp1b [Macrophage; PMID 11051551, 11432859, 11536016, 15383541]
3. A0A8I6AJ02 inhibits Nlrp1b [DIP, HINT, HPRD, IntAct, KEGG; PMID 19223583, 17418785]
4. Bcl2l1 inhibits Nlrp1b [DIP, HINT, HPRD, IntAct, KEGG, SPIKE; PMID 19223583, 17418785]
5. Bcl2l1 (Bcl-2-like protein 1) inhibits Nlrp1b [DIP, HINT, HPRD, IntAct, KEGG, SPIKE; PMID 19223583, 17418785]
6. Nod2 activates Nlrp1b [InnateDB, KEGG; PMID 18511561, 19337385]
7. A0A0G2JSI8 regulates transcription of Nlrp1b [HTRIdb; PMID 20610535]
8. Creb1 (Cyclic AMP-responsive element-binding protein 1) induces transcription of Nlrp1b [ExTRI, NTNU.Curated; PMID 15285719]
9. Binding partners, no direction known: Card6 [DeathDomain, InnateDB; PMID 12775719]; Nlrc4 [DeathDomain, InnateDB; PMID 11472070, 15107016]; Nlrp1b [HINT, HPRD, InnateDB; PMID 33420028, 33420033, 33731932, 11076957, 21252346]; Pycard [DeathDomain, HPRD, InnateDB, KEGG, Macrophage, SPIKE, Wang; PMID 17418785, 19066616, 19401709, 21252346, 12191486, 17349957, 17382568, 11250163]